MapMan bin: Phytohormone action > cytokinin > transport > cytokinin transporter (ABCG14)
Species: Carpinus fangiana
Database: MapMan bin assignment (PLAZA 5.0)
Identifier: 11.4.4.1
Parent bin: Phytohormone action > cytokinin > transport

Genes assigned to this bin (2):
- Cfa008783
- Cfa012291
